Pathway: O-Antigen nucleotide sugar biosynthesis - Dickeya dianthicola
KEGG pathway ddq00541
Organism: Dickeya dianthicola (Prokaryotes > Bacteria > Enterobacteria > Dickeya)
Projected from a reference pathway through KEGG orthologs, so not all of it need apply to this organism.
Class: Metabolism > Glycan biosynthesis and metabolism

## Und-P-alpha-L-Ara4N biosynthesis, UDP-Glc => UDP-L-Ara4FN => Und-P-alpha-L-Ara4N (module M00761, complete in this genome)
1) UDP-glucose => UDP-glucuronate. UDP-glucose + H2O + 2 NAD+ <=> UDP-glucuronate + 2 NADH + 2 H+ (R00286, EC 1.1.1.22). Catalysed by UDPglucose 6-dehydrogenase: DDI_1127.
2) UDP-glucuronate => UDP-L-Ara4O. UDP-glucuronate + NAD+ <=> UDP-L-Ara4O + CO2 + NADH + H+ (R07658, EC 1.1.1.305). Catalysed by UDP-4-amino-4-deoxy-L-arabinose formyltransferase / UDP-glucuronic acid dehydrogenase (UDP-4-keto-hexauronic acid decarboxylating): DDI_4291.
3) UDP-L-Ara4O => UDP-L-Ara4N. UDP-L-Ara4O + L-Glutamate <=> UDP-L-Ara4N + 2-Oxoglutarate (R07659, EC 2.6.1.87). Catalysed by UDP-4-amino-4-deoxy-L-arabinose-oxoglutarate aminotransferase: DDI_4289.
4) UDP-L-Ara4N => UDP-L-Ara4FN. 10-Formyltetrahydrofolate + UDP-L-Ara4N <=> Tetrahydrofolate + UDP-L-Ara4FN (R07660, EC 2.1.2.13). Catalysed by UDP-4-amino-4-deoxy-L-arabinose formyltransferase / UDP-glucuronic acid dehydrogenase (UDP-4-keto-hexauronic acid decarboxylating): DDI_4291.
5) UDP-L-Ara4FN => Undecaprenyl phosphate alpha-L-Ara4FN. UDP-L-Ara4FN + di-trans,poly-cis-Undecaprenyl phosphate <=> Undecaprenyl phosphate alpha-L-Ara4FN + UDP (R07661, EC 2.4.2.53). Catalysed by undecaprenyl-phosphate 4-deoxy-4-formamido-L-arabinose transferase: DDI_4290.
6) Undecaprenyl phosphate alpha-L-Ara4FN => Undecaprenyl phosphate alpha-L-Ara4N. Undecaprenyl phosphate alpha-L-Ara4FN + H2O <=> Undecaprenyl phosphate alpha-L-Ara4N + Formate (R07662, EC 3.5.1.-). Catalysed by undecaprenyl phosphate-alpha-L-ara4FN deformylase: DDI_4292.

## ADP-LDmanHep biosynthesis, sedoheptulose-7P => ADP-LDmanHep (module M00064, complete in this genome)
1) Sedoheptulose 7-phosphate <=> D-glycero-beta-D-manno-Heptose 7-phosphate (R05645, EC 5.3.1.28). Catalysed by D-sedoheptulose 7-phosphate isomerase: DDI_3211.
2) D-glycero-beta-D-manno-Heptose 7-phosphate => D-glycero-beta-D-manno-Heptose 1,7-bisphosphate. ATP + D-glycero-beta-D-manno-Heptose 7-phosphate <=> ADP + D-glycero-beta-D-manno-Heptose 1,7-bisphosphate (R05646, EC 2.7.1.167). Catalysed by D-beta-D-heptose 7-phosphate kinase / D-beta-D-heptose 1-phosphate adenosyltransferase: DDI_3311.
3) D-glycero-beta-D-manno-Heptose 1,7-bisphosphate => D-glycero-beta-D-manno-Heptose 1-phosphate. D-glycero-beta-D-manno-Heptose 1,7-bisphosphate + H2O <=> D-glycero-beta-D-manno-Heptose 1-phosphate + Orthophosphate (R05647, EC 3.1.3.82). Catalysed by D-glycero-D-manno-heptose 1,7-bisphosphate phosphatase: DDI_3255.
4) D-glycero-beta-D-manno-Heptose 1-phosphate => ADP-D-glycero-beta-D-manno-heptose. ATP + D-glycero-beta-D-manno-Heptose 1-phosphate <=> Diphosphate + ADP-D-glycero-beta-D-manno-heptose (R05644, EC 2.7.7.70). Catalysed by D-beta-D-heptose 7-phosphate kinase / D-beta-D-heptose 1-phosphate adenosyltransferase: DDI_3311.
5) ADP-D-glycero-beta-D-manno-heptose <=> ADP-L-glycero-beta-D-manno-heptose (R05176, EC 5.1.3.20). Catalysed by ADP-L-glycero-D-manno-heptose 6-epimerase: DDI_4489.

## CMP-KDO biosynthesis, ribulose-5P => CMP-KDO (module M00063, complete in this genome)
1) D-Ribulose 5-phosphate <=> D-Arabinose 5-phosphate. D-Arabinose 5-phosphate <=> D-Ribulose 5-phosphate (R01530, EC 5.3.1.13). Catalysed by arabinose-5-phosphate isomerase: DDI_0051.
2) D-Arabinose 5-phosphate => 3-Deoxy-D-manno-octulosonate 8-phosphate. 3-Deoxy-D-manno-octulosonate 8-phosphate + Orthophosphate <=> Phosphoenolpyruvate + D-Arabinose 5-phosphate + H2O (R03254, EC 2.5.1.55). Catalysed by 2-dehydro-3-deoxyphosphooctonate aldolase (KDO 8-P synthase): DDI_2026.
3) 3-Deoxy-D-manno-octulosonate 8-phosphate => 3-Deoxy-D-manno-octulosonate. 3-Deoxy-D-manno-octulosonate 8-phosphate + H2O <=> 3-Deoxy-D-manno-octulosonate + Orthophosphate (R03350, EC 3.1.3.45). Catalysed by 3-deoxy-D-manno-octulosonate 8-phosphate phosphatase (KDO 8-P phosphatase): DDI_0050.
4) 3-Deoxy-D-manno-octulosonate => CMP-3-deoxy-D-manno-octulosonate. CTP + 3-Deoxy-D-manno-octulosonate <=> Diphosphate + CMP-3-deoxy-D-manno-octulosonate (R03351, EC 2.7.7.38). Catalysed by 3-deoxy-manno-octulosonate cytidylyltransferase (CMP-KDO synthetase): DDI_1756.

## dTDP-L-Rha biosynthesis, Glc-1P => dTDP-L-Rha (module M00793, complete in this genome)
1) D-Glucose 1-phosphate => dTDP-glucose. dTTP + D-Glucose 1-phosphate <=> Diphosphate + dTDP-glucose (R02328, EC 2.7.7.24). Catalysed by glucose-1-phosphate thymidylyltransferase: DDI_1117.
2) dTDP-glucose => dTDP-4-oxo-6-deoxy-D-glucose. dTDP-glucose <=> dTDP-4-oxo-6-deoxy-D-glucose + H2O (R06513, EC 4.2.1.46). Catalysed by dTDP-glucose 4,6-dehydratase: DDI_1116.
3) dTDP-4-oxo-6-deoxy-D-glucose <=> dTDP-4-dehydro-beta-L-rhamnose (R06514, EC 5.1.3.13). Catalysed by dTDP-4-dehydrorhamnose 3,5-epimerase: DDI_1118.
4) dTDP-4-dehydro-beta-L-rhamnose => dTDP-L-rhamnose. dTDP-L-rhamnose + NADP+ <=> dTDP-4-dehydro-beta-L-rhamnose + NADPH + H+ (R02777, EC 1.1.1.133). Catalysed by dTDP-4-dehydrorhamnose reductase: DDI_1119.

## dTDP-D-Fuc4NAc biosynthesis, Glc-1P => dTDP-D-Fuc4NAc (module M01025, complete in this genome)
1) D-Glucose 1-phosphate => dTDP-glucose. Reaction R02328 (DDI_1117), as in step 1 of module M00793.
2) dTDP-glucose => dTDP-4-oxo-6-deoxy-D-glucose. Reaction R06513 (DDI_1116), as in step 2 of module M00793.
3) dTDP-4-oxo-6-deoxy-D-glucose => dTDP-4-amino-4,6-dideoxy-D-galactose. dTDP-4-amino-4,6-dideoxy-D-galactose + 2-Oxoglutarate <=> dTDP-4-oxo-6-deoxy-D-glucose + L-Glutamate (R04438, EC 2.6.1.59). Catalysed by dTDP-4-amino-4,6-dideoxygalactose transaminase: DDI_4001.
4) dTDP-4-amino-4,6-dideoxy-D-galactose => dTDP-4-acetamido-4,6-dideoxy-alpha-D-galactose. Acetyl-CoA + dTDP-4-amino-4,6-dideoxy-D-galactose <=> CoA + dTDP-4-acetamido-4,6-dideoxy-alpha-D-galactose (R10142, EC 2.3.1.210). Catalysed by dTDP-4-amino-4,6-dideoxy-D-galactose acyltransferase: DDI_4002.

## UDP-QuiNAc biosynthesis, UDP-GlcNAc => UDP-QuiNAc (module M01009, complete in this genome)
1) UDP-N-acetyl-alpha-D-glucosamine => UDP-2-acetamido-4-dehydro-2,6-dideoxyglucose. UDP-N-acetyl-alpha-D-glucosamine <=> UDP-2-acetamido-4-dehydro-2,6-dideoxyglucose + H2O (R10266, EC 4.2.1.135). Catalysed by UDP-N-acetylglucosamine 4,6-dehydratase: DDI_0526.
2) UDP-2-acetamido-4-dehydro-2,6-dideoxyglucose => UDP-2-acetamido-2,6-dideoxy-alpha-D-glucose. UDP-2-acetamido-4-dehydro-2,6-dideoxyglucose + NADPH + H+ <=> UDP-2-acetamido-2,6-dideoxy-alpha-D-glucose + NADP+ (R12556, EC 1.1.1.426). Catalysed by UDP-N-acetyl-alpha-D-quinovosamine dehydrogenase: DDI_0527. Alternatively: UDP-2-acetamido-4-dehydro-2,6-dideoxyglucose + NADH + H+ <=> UDP-2-acetamido-2,6-dideoxy-alpha-D-glucose + NAD+ (R12760, EC 1.1.1.426). Catalysed by UDP-N-acetyl-alpha-D-quinovosamine dehydrogenase: DDI_0527.

## GDP-L-Fuc biosynthesis, GDP-Man => GDP-L-Fuc (module M01016, complete in this genome)
1) GDP-mannose => GDP-4-dehydro-6-deoxy-D-mannose. GDP-mannose <=> GDP-4-dehydro-6-deoxy-D-mannose + H2O (R00888, EC 4.2.1.47). Catalysed by GDPmannose 4,6-dehydratase: DDI_3689.
2) GDP-4-dehydro-6-deoxy-D-mannose => GDP-L-fucose. GDP-L-fucose + NADP+ <=> GDP-4-dehydro-6-deoxy-D-mannose + NADPH + H+ (R05692, EC 1.1.1.271). Catalysed by GDP-L-fucose synthase: DDI_3692.

## UDP-ManNAcA biosynthesis, UDP-GlcNAc => UDP-ManNAcA (module M01014, complete in this genome)
1) UDP-N-acetyl-alpha-D-glucosamine <=> UDP-N-acetyl-D-mannosamine (R00420, EC 5.1.3.14). Catalysed by UDP-N-acetylglucosamine 2-epimerase (non-hydrolysing): DDI_4004.
2) UDP-N-acetyl-D-mannosamine => UDP-N-acetyl-D-mannosaminouronate. UDP-N-acetyl-D-mannosamine + 2 NAD+ + H2O <=> UDP-N-acetyl-D-mannosaminouronate + 2 NADH + 2 H+ (R03317, EC 1.1.1.336). Catalysed by UDP-N-acetyl-D-mannosaminuronic acid dehydrogenase: DDI_4003.

## GDP-DDmanHep biosynthesis, sedoheptulose-7P => GDP-DDmanHep (module M01028, partly present)
1) Sedoheptulose 7-phosphate <=> D-glycero-alpha-D-manno-Heptose 7-phosphate (R09769, EC 5.3.1.28). Catalysed by D-sedoheptulose 7-phosphate isomerase: DDI_3211.
2) D-glycero-alpha-D-manno-Heptose 7-phosphate => D-glycero-alpha-D-manno-Heptose 1,7-bisphosphate. Reaction R09770. No gene is listed for this step.
3) D-glycero-alpha-D-manno-Heptose 1,7-bisphosphate => D-glycero-alpha-D-manno-Heptose 1-phosphate. D-glycero-alpha-D-manno-Heptose 1,7-bisphosphate + H2O <=> D-glycero-alpha-D-manno-Heptose 1-phosphate + Orthophosphate (R09771, EC 3.1.3.83). Catalysed by D-glycero-D-manno-heptose 1,7-bisphosphate phosphatase: DDI_3255.
4) D-glycero-alpha-D-manno-Heptose 1-phosphate => GDP-D-glycero-alpha-D-manno-heptose. Reaction R09772. No gene is listed for this step.

## Further reactions
* D-Mannose 1-phosphate <=> GDP-mannose. GTP + D-Mannose 1-phosphate <=> Diphosphate + GDP-mannose (R00885, EC 2.7.7.13). Catalysed by mannose-1-phosphate guanylyltransferase: DDI_3687.
* D-Glucose 1-phosphate <=> UDP-glucose. UTP + D-Glucose 1-phosphate <=> Diphosphate + UDP-glucose (R00289, EC 2.7.7.9). Catalysed by UTP--glucose-1-phosphate uridylyltransferase: DDI_1128, DDI_1886.
* N-Acetyl-alpha-D-glucosamine 1-phosphate => UDP-N-acetyl-alpha-D-glucosamine. UTP + N-Acetyl-alpha-D-glucosamine 1-phosphate <=> Diphosphate + UDP-N-acetyl-alpha-D-glucosamine (R00416, EC 2.7.7.23). Catalysed by bifunctional UDP-N-acetylglucosamine pyrophosphorylase / glucosamine-1-phosphate N-acetyltransferase: DDI_4248.

## Modules complete in this genome
* CMP-KDO biosynthesis, ribulose-5P => CMP-KDO (M00063)
* ADP-LDmanHep biosynthesis, sedoheptulose-7P => ADP-LDmanHep (M00064)
* Und-P-alpha-L-Ara4N biosynthesis, UDP-Glc => UDP-L-Ara4FN => Und-P-alpha-L-Ara4N (M00761)
* dTDP-L-Rha biosynthesis, Glc-1P => dTDP-L-Rha (M00793)
* GDP-L-Fuc biosynthesis, GDP-Man => GDP-L-Fuc (M01016)
* UDP-QuiNAc biosynthesis, UDP-GlcNAc => UDP-QuiNAc (M01009)
* UDP-ManNAcA biosynthesis, UDP-GlcNAc => UDP-ManNAcA (M01014)
* dTDP-D-Fuc4NAc biosynthesis, Glc-1P => dTDP-D-Fuc4NAc (M01025)
